MapMan bin: RNA processing > organelle machinery > post-transcriptional gene expression regulation > plastidial mRNA processing factor (SOT5)
Species: Avicennia marina
Database: MapMan bin assignment (PLAZA 5.0)
Identifier: 16.11.5.10
Parent bin: RNA processing > organelle machinery > post-transcriptional gene expression regulation

Genes assigned to this bin (1):
- MSTRG.7571
